Glycerophospholipid metabolism in Rubrivirga marina

Class: Membrane lipid metabolism. Proteins placed by automatic annotation (unreviewed entries).

Member: glycerol-3-phosphate dehydrogenase [NAD(P)(+)] (EC 1.1.1.94); glycerol-3-phosphate dehydrogenase (NAD(+)) (EC 1.1.1.8). Genes: gpsA (BSZ37_10205, A0A271J247)
  sn-glycerol 3-phosphate + NAD(+) = dihydroxyacetone phosphate + NADH + H(+) [RHEA:11092]
  sn-glycerol 3-phosphate + NADP(+) = dihydroxyacetone phosphate + NADPH + H(+) [RHEA:11096]
